Organism: Pelolinea submarina MO-CFX1, genome GCF_003966975.1 (Chloroflexota); 2 of 9 orthologous groups of one pathway present.

- UbiA, 4-hydroxybenzoate polyprenyltransferase (COG0382; EC 2.5.1.39): Pelsub_RS08105 (WP_116224229.1, 289 aa)
  an all-trans-polyprenyl diphosphate + 4-hydroxybenzoate = a 4-hydroxy-3-(all-trans-polyprenyl)benzoate + diphosphate
- UbiG, 2-polyprenyl-6-hydroxyphenol methylase (COG2227; EC 2.1.1.222): Pelsub_RS00905 (WP_116225198.1, 248 aa), Pelsub_RS02605 (WP_116226299.1, 264 aa), Pelsub_RS10800 (WP_116223725.1, 235 aa), Pelsub_RS13250 (WP_116225515.1, 514 aa), Pelsub_RS13780 (WP_116225617.1, 477 aa)
  a 3-(all-trans-polyprenyl)benzene-1,2-diol + S-adenosyl-L-methionine = a 2-methoxy-6-(all-trans-polyprenyl)phenol + S-adenosyl-L-homocysteine + H(+)
Not found in this genome: UbiC (COG3161), UbiD (COG0043), UbiX (COG0163), UbiH (COG0654), AarF (COG0661), COQ7 (COG2941), COQ4 (COG5031)

Pathway or system: Ubiquinone biosynthesis.
